Vitamins and Cofactor Biosynthesis in Devriesea agamarum IMP2
Subsystem of EMBL GEMs Devriesea agamarum IMP2, a genome-scale metabolic model of Devriesea agamarum IMP2. It holds 6 reactions and 4 genes.
The model file names no subsystems; reactions are grouped by the subsystem or pathway that their identifiers have in BiGG, VMH, KEGG or MetaCyc, so a group may be only a fragment of its pathway.

reaction | equation | compartment | EC | gene rule | PMID
Acyl Carrier Protein Synthase | Coenzyme A + H2O => 2 H+ + Pantetheine 4'-phosphate + Adenosine 3',5'-bisphosphate | cytosol | 3.6.1.- | WP_084252802.1 | -
Hydroxymethylpyrimidine kinase (CTP) | 4-Amino-5-hydroxymethyl-2-methylpyrimidine + CTP => 4-Amino-2-methyl-5-phosphomethylpyrimidine + CDP + H+ | cytosol | - | WP_058234870.1 | -
Hydroxymethylpyrimidine kinase (UTP) | 4-Amino-5-hydroxymethyl-2-methylpyrimidine + UTP => 4-Amino-2-methyl-5-phosphomethylpyrimidine + H+ + UDP | cytosol | - | WP_058234870.1 | -
Hydroxymethylpyrimidine kinase (GTP) | 4-Amino-5-hydroxymethyl-2-methylpyrimidine + GTP => 4-Amino-2-methyl-5-phosphomethylpyrimidine + GDP + H+ | cytosol | - | WP_058234870.1 | -
2C-methyl-D-erythritol 2,4 cyclodiphosphate dehydratase | 2-C-methyl-D-erythritol 2,4-cyclodiphosphate + H+ + Ferredoxin (reduced form 4:2) => 1-hydroxy-2-methyl-2-(E)-butenyl 4-diphosphate + H2O + Ferredoxin (oxidized form 4:2) | cytosol | - | WP_058236008.1 | -
Phosphopantothenate-cysteine ligase | D-4'-Phosphopantothenate + CTP + L-Cysteine => N-((R)-4-Phosphopantothenoyl)-L-cysteine + CDP + H+ + Phosphate | cytosol | 6.3.2.5 | WP_058235673.1 | -